EMBL GEMs Lactobacillus odoratitofui DSM 19909 JCM 15043: Glyoxylate Metabolism
Organism: Lactobacillus odoratitofui DSM 19909 JCM 15043
3 reactions and 2 genes.
The model file names no subsystems; reactions are grouped by the subsystem or pathway that their identifiers have in BiGG, VMH, KEGG or MetaCyc, so a group may be only a fragment of its pathway.

1. Glycerate kinase, EC 2.7.1.31
   ATP + (R)-Glycerate -> 3-Phospho-D-glycerate + ADP + H+  (cytosol)
   Genes: WP_056947889.1

2. Glycolate dehydrogenase (NAD), EC 1.1.1.79
   Glyoxylate + H+ + NADH -> Glycolate + NAD+  (cytosol)
   Genes: WP_056946695.1

3. Glycolate dehydrogenase (NADP), EC 1.1.1.79
   Glyoxylate + H+ + NADPH -> Glycolate + NADP+  (cytosol)
   Genes: WP_056946695.1